Organism: Meiothermus luteus. Proteins placed by automatic annotation (unreviewed entries).

Sub-pathway: L-glutamate from L-proline
Step 1 of 2: proline dehydrogenase (EC 1.5.5.2). Genes: Mlute_00695 (A0A399EZ25)
  L-proline + a quinone = (S)-1-pyrroline-5-carboxylate + a quinol + H(+) [RHEA:23784]

Pathway: L-proline degradation into L-glutamate (amino-acid degradation) in Meiothermus luteus.
